Folate biosynthesis - Methylacidiphilum infernorum
KEGG pathway min00790
Organism: Methylacidiphilum infernorum (Prokaryotes > Bacteria > Verrucomicrobiota > Methylacidiphilum)
Projected from a reference pathway through KEGG orthologs, so not all of it need apply to this organism.
Class: Metabolism > Metabolism of cofactors and vitamins

Molybdenum cofactor biosynthesis, GTP => molybdenum cofactor (module M00880, complete in this genome)
(1) GTP => (8S)-3',8-Cyclo-7,8-dihydroguanosine 5'-triphosphate. GTP + S-Adenosyl-L-methionine + Reduced acceptor <=> (8S)-3',8-Cyclo-7,8-dihydroguanosine 5'-triphosphate + 5'-Deoxyadenosine + L-Methionine + Acceptor (R09394, EC 4.1.99.22). Catalysed by GTP 3',8-cyclase: moaA (Minf_1883).
(2) (8S)-3',8-Cyclo-7,8-dihydroguanosine 5'-triphosphate => Precursor Z. (8S)-3',8-Cyclo-7,8-dihydroguanosine 5'-triphosphate + H2O <=> Precursor Z + Diphosphate (R11372, EC 4.6.1.17). Catalysed by cyclic pyranopterin monophosphate synthase: moaC (Minf_0052).
(3) Precursor Z => Molybdopterin. Precursor Z + 2 Thiocarboxy-[sulfur-carrier protein] <=> Molybdopterin + 2 Sulfur-carrier protein (R09395, EC 2.8.1.12). Catalysed by molybdopterin synthase catalytic subunit: moaE (Minf_1881).
(4) Molybdopterin => Adenylated molybdopterin. ATP + Molybdopterin <=> Diphosphate + Adenylated molybdopterin (R09726, EC 2.7.7.75). Catalysed by molybdopterin adenylyltransferase: moaB (Minf_0053).
(5) Adenylated molybdopterin => Molybdoenzyme molybdenum cofactor. Adenylated molybdopterin + Molybdate <=> Molybdoenzyme molybdenum cofactor + AMP + H2O (R09735, EC 2.10.1.1). Catalysed by molybdopterin molybdotransferase: moeA (Minf_0973).

Tetrahydrofolate biosynthesis, GTP => THF (module M00126, partly present)
(1) GTP => Formamidopyrimidine nucleoside triphosphate. GTP + H2O <=> Formamidopyrimidine nucleoside triphosphate (R00428, EC 3.5.4.16). Catalysed by GTP cyclohydrolase IB: Minf_0065.
(2) Formamidopyrimidine nucleoside triphosphate => 2,5-Diaminopyrimidine nucleoside triphosphate. Formamidopyrimidine nucleoside triphosphate + H2O <=> 2,5-Diaminopyrimidine nucleoside triphosphate + Formate (R05046, EC 3.5.4.16). Catalysed by GTP cyclohydrolase IB: Minf_0065.
(3) 2,5-Diaminopyrimidine nucleoside triphosphate <=> 2,5-Diamino-6-(5'-triphosphoryl-3',4'-trihydroxy-2'-oxopentyl)-amino-4-oxopyrimidine (R05048, EC 3.5.4.16). Catalysed by GTP cyclohydrolase IB: Minf_0065.
(4) 2,5-Diamino-6-(5'-triphosphoryl-3',4'-trihydroxy-2'-oxopentyl)-amino-4-oxopyrimidine => 7,8-Dihydroneopterin 3'-triphosphate. 7,8-Dihydroneopterin 3'-triphosphate + H2O <=> 2,5-Diamino-6-(5'-triphosphoryl-3',4'-trihydroxy-2'-oxopentyl)-amino-4-oxopyrimidine (R04639, EC 3.5.4.16). Catalysed by GTP cyclohydrolase IB: Minf_0065.
(5) 7,8-Dihydroneopterin 3'-triphosphate => Dihydroneopterin phosphate. Reaction R04638. No gene is listed for this step.
(6) Dihydroneopterin phosphate => 7,8-Dihydroneopterin. Reaction R04621. No gene is listed for this step.
- Alternative to steps 5-6: 7,8-Dihydroneopterin 3'-triphosphate => 7,8-Dihydroneopterin. 7,8-Dihydroneopterin 3'-triphosphate + 3 H2O <=> 7,8-Dihydroneopterin + 3 Orthophosphate (R04620, EC 3.1.3.1). Catalysed by alkaline phosphatase D: phoD (Minf_0613).
(7) 7,8-Dihydroneopterin => 6-(Hydroxymethyl)-7,8-dihydropterin. Reaction R03504. No gene is listed for this step.
(8) 6-(Hydroxymethyl)-7,8-dihydropterin => 6-Hydroxymethyl-7,8-dihydropterin diphosphate. ATP + 6-(Hydroxymethyl)-7,8-dihydropterin <=> AMP + 6-Hydroxymethyl-7,8-dihydropterin diphosphate (R03503, EC 2.7.6.3). Catalysed by 2-amino-4-hydroxy-6-hydroxymethyldihydropteridine diphosphokinase: folK (Minf_0340).
(9) From the product of step 7: 6-(Hydroxymethyl)-7,8-dihydropterin => Dihydropteroate. 6-(Hydroxymethyl)-7,8-dihydropterin + 4-Aminobenzoate <=> Dihydropteroate + H2O (R03066, EC 2.5.1.15). Catalysed by dihydropteroate synthase: folP (Minf_1898), folP (Minf_2370).
(10) From the product of step 8: 6-Hydroxymethyl-7,8-dihydropterin diphosphate => Dihydropteroate. 6-Hydroxymethyl-7,8-dihydropterin diphosphate + 4-Aminobenzoate <=> Diphosphate + Dihydropteroate (R03067, EC 2.5.1.15). Catalysed by dihydropteroate synthase: folP.
(11) Dihydropteroate => Dihydrofolate. ATP + Dihydropteroate + L-Glutamate <=> ADP + Orthophosphate + Dihydrofolate (R02237, EC 6.3.2.12, 6.3.2.17). Catalysed by dihydrofolate synthase / folylpolyglutamate synthase: folC (Minf_0385).
(12) Dihydrofolate <=> Tetrahydrofolate. Reaction R00936 or R00939. No gene is listed for this step.

PreQ1 biosynthesis, GTP => 7-Aminomethyl-7-deazaguanine (module M00988, partly present)
(1) GTP => Formamidopyrimidine nucleoside triphosphate. Reaction R00428 (Minf_0065), as in step 1 of module M00126.
(2) Formamidopyrimidine nucleoside triphosphate => 2,5-Diaminopyrimidine nucleoside triphosphate. Reaction R05046 (Minf_0065), as in step 2 of module M00126.
(3) 2,5-Diaminopyrimidine nucleoside triphosphate => 2,5-Diamino-6-(5'-triphosphoryl-3',4'-trihydroxy-2'-oxopentyl)-amino-4-oxopyrimidine. Reaction R05048 (Minf_0065), as in step 3 of module M00126.
(4) 2,5-Diamino-6-(5'-triphosphoryl-3',4'-trihydroxy-2'-oxopentyl)-amino-4-oxopyrimidine => 7,8-Dihydroneopterin 3'-triphosphate. Reaction R04639 (Minf_0065), as in step 4 of module M00126.
(5) 7,8-Dihydroneopterin 3'-triphosphate => 6-Carboxy-5,6,7,8-tetrahydropterin. 7,8-Dihydroneopterin 3'-triphosphate + H2O <=> 6-Carboxy-5,6,7,8-tetrahydropterin + Acetaldehyde + Triphosphate (R09959, EC 4.1.2.50). Catalysed by 6-pyruvoyltetrahydropterin/6-carboxytetrahydropterin synthase: Minf_1295.
(6) 6-Carboxy-5,6,7,8-tetrahydropterin => 7-Carboxy-7-carbaguanine. 6-Carboxy-5,6,7,8-tetrahydropterin <=> 7-Carboxy-7-carbaguanine + Ammonia (R10002, EC 4.3.99.3). Catalysed by 7-carboxy-7-deazaguanine synthase: nrdG (Minf_1288).
(7) 7-Carboxy-7-carbaguanine => 7-Cyano-7-carbaguanine. Reaction R09978. No gene is listed for this step.
(8) 7-Cyano-7-carbaguanine => 7-Aminomethyl-7-carbaguanine. Reaction R07605. No gene is listed for this step.

Further reactions
- GTP => 2,5-Diamino-6-(5-phospho-D-ribosylamino)pyrimidin-4(3H)-one. GTP + 4 H2O <=> Formate + 2,5-Diamino-6-(5-phospho-D-ribosylamino)pyrimidin-4(3H)-one + 2 Orthophosphate (R00425, EC 3.5.4.25). Catalysed by 3,4-dihydroxy 2-butanone 4-phosphate synthase / GTP cyclohydrolase II: ribA (Minf_2430).
- 7,8-Dihydroneopterin 3'-triphosphate => 6-Pyruvoyltetrahydropterin. 7,8-Dihydroneopterin 3'-triphosphate <=> 6-Pyruvoyltetrahydropterin + Triphosphate (R04286, EC 4.2.3.12). Catalysed by 6-pyruvoyltetrahydropterin/6-carboxytetrahydropterin synthase: Minf_1295.
- Tetrahydrofolate <=> THF-L-glutamate. ATP + Tetrahydrofolate + L-Glutamate <=> ADP + Orthophosphate + THF-L-glutamate (R00942, EC 6.3.2.17). Catalysed by dihydrofolate synthase / folylpolyglutamate synthase: folC.
- 4a-Hydroxytetrahydrobiopterin => Dihydrobiopterin. 4a-Hydroxytetrahydrobiopterin <=> Dihydrobiopterin + H2O (R04734, EC 4.2.1.96). Catalysed by 4a-hydroxytetrahydrobiopterin dehydratase: Minf_0997.
- Molybdoenzyme molybdenum cofactor => Guanylyl molybdenum cofactor. Molybdoenzyme molybdenum cofactor + GTP <=> Guanylyl molybdenum cofactor + Diphosphate (R11581, EC 2.7.7.77). Catalysed by molybdenum cofactor guanylyltransferase: mobA (Minf_0971).
- Chorismate => 4-Amino-4-deoxychorismate. Chorismate + L-Glutamine <=> 4-Amino-4-deoxychorismate + L-Glutamate (R01716, EC 2.6.1.85). Catalysed by para-aminobenzoate synthetase component I: trpE (Minf_2252).
- 4-Amino-4-deoxychorismate => 4-Aminobenzoate. 4-Amino-4-deoxychorismate <=> 4-Aminobenzoate + Pyruvate (R05553, EC 4.1.3.38). Catalysed by 4-amino-4-deoxychorismate lyase: Minf_0724.
- THF-polyglutamate <=> THF-polyglutamate. ATP + THF-polyglutamate(n) + L-Glutamate <=> ADP + Orthophosphate + THF-polyglutamate(n+1) (R04241, EC 6.3.2.17). Catalysed by dihydrofolate synthase / folylpolyglutamate synthase: folC.

Modules complete in this genome
- Molybdenum cofactor biosynthesis, GTP => molybdenum cofactor (M00880)
